D-alanine biosynthesis in Peribacillus loiseleuriae

Class: Amino-acid biosynthesis. Proteins placed by automatic annotation (unreviewed entries).

Sub-pathway: D-alanine from L-alanine
Step 1 of 1: alanine racemase (EC 5.1.1.1). Genes: AC625_01265 (A0A0K9H004)
  L-alanine = D-alanine [RHEA:20249]
